Organism: Utricularia gibba
Source: MapMan bin assignment (PLAZA 5.0)

Genes assigned to this bin (2):
- unitig_22.g6944
- unitig_8.g2916

MapMan bin: RNA processing > RNA 3'-end processing > mRNA polyadenylation > Cleavage Factor I (CF-Im) complex > component CPFS6/CFIm68
Identifier: 16.3.1.4.2
Parent bin: RNA processing > RNA 3'-end processing > mRNA polyadenylation > Cleavage Factor I (CF-Im) complex
